# melanocortin system pathway

Organism: Ictidomys tridecemlineatus
Source: Rat Genome Database Pathway Ontology annotations
Evidence codes: ISO sequence orthology

The melanocortin dependent system is involved in a diverse number of pathways such as pigmentation, steroidogenesis, sexual function, energy homeostasis. Its implication in energy homeostasis is of particular interest as alterations of this system have been associated with obesity.

Genes annotated directly (19):
- Pomc (proopiomelanocortin): ISO from SMPDB; ISO PMID:11874690
- Mc3r (melanocortin 3 receptor): ISO PMID:20852827; ISO PMID:8415620
- Sdc1 (syndecan 1): ISO PMID:15189116
- LOC101971027 (guanine nucleotide-binding protein G(s) subunit alpha): ISO from SMPDB; ISO PMID:20852827
- Mgrn1 (mahogunin ring finger 1): ISO PMID:20654690
- Cpe (carboxypeptidase E): ISO PMID:11874690
- Mc1r (melanocortin 1 receptor): ISO PMID:20852827
- Agrp (agouti related neuropeptide): ISO PMID:10875247; ISO PMID:15189116
- Pcsk2 (proprotein convertase subtilisin/kexin type 2): ISO PMID:11874690
- Mc4r (melanocortin 4 receptor): ISO PMID:11963824; ISO PMID:15189116
- Asip (agouti signaling protein): ISO PMID:15189116
- Sdc3 (syndecan 3): ISO PMID:15189116
- Mc5r (melanocortin 5 receptor): ISO PMID:20852827; ISO PMID:9512481
- Mrap2 (melanocortin 2 receptor accessory protein 2): ISO PMID:20654690
- Atrnl1 (attractin like 1): ISO PMID:20654690
- Pam (peptidylglycine alpha-amidating monooxygenase): ISO PMID:11874690
- Mrap (melanocortin 2 receptor accessory protein): ISO PMID:20654690
- Mc2r (melanocortin 2 receptor): ISO from SMPDB; ISO PMID:20852827
- Pcsk1 (proprotein convertase subtilisin/kexin type 1): ISO PMID:11874690

Genes annotated directly: ISO from SMPDB (4):
- Gng12 (G protein subunit gamma 12)
- Prkacb (protein kinase cAMP-activated catalytic subunit beta)
- Adcy2 (adenylate cyclase 2)
- Gnb1 (G protein subunit beta 1)

Identifier: PW:0000365
Parent terms: is a peptide and protein hormone signaling pathway; part of energy homeostasis pathway
Child terms with annotated genes: altered melanocortin system pathway (5)
